One subsystem of Mesotoga_infera (FreilichLab/Supplementary_methanogenesis), a genome-scale metabolic model of Mesotoga infera: 3 reactions and 1 gene.
The model file names no subsystems; reactions are grouped by the subsystem or pathway that their identifiers have in BiGG, VMH, KEGG or MetaCyc, so a group may be only a fragment of its pathway.

1. 1D myo Inositol 1 phosphate phosphohydrolase, EC 3.1.3.25
   Inositol 1-phosphate + H2O => H+ + L-Inositol + Phosphate  (cytosol_0)
   Genes: fig_6666666_929605_peg_2430

2. 1D myo Inositol 4 phosphate phosphohydrolase, EC 3.1.3.25
   Inositol 4-phosphate + H2O => H+ + L-Inositol + Phosphate  (cytosol_0)
   Genes: fig_6666666_929605_peg_2430

3. Reaction Added from: gene association: original name:2,4,6/3,5-Pentahydroxycyclohexanone hydro-lyase added from:Kosmotoga_SEED_model, EC 4.2.1.44
   2-Inosose <=> H2O + DKDI  (cytosol_0)

Subsystem: Inositol phosphate metabolism